Pathway: Glutathione metabolism - Chlamydia caviae
KEGG pathway cca00480
Organism: Chlamydia caviae (Prokaryotes > Bacteria > Chlamydiota > Chlamydia)
Genes are placed on KEGG's reference pathway by orthology. The organism may not use every step.
Class: Metabolism > Metabolism of other amino acids

## Reactions
  Cys-Gly => Glycine + L-Cysteine. Cys-Gly + H2O <=> L-Cysteine + Glycine (R00899, EC 3.4.11.1). Catalysed by leucyl aminopeptidase: pepA (CCA_00411).
  R-S-Cysteinylglycine => S-Substituted L-cysteine + Glycine. R-S-Cysteinylglycine + H2O <=> S-Substituted L-cysteine + Glycine (R04951, EC 3.4.11.1). Catalysed by leucyl aminopeptidase: pepA.
  NADP+ => NADPH. 6-Phospho-D-gluconate + NADP+ <=> D-Ribulose 5-phosphate + CO2 + NADPH + H+ (R01528, EC 1.1.1.44). Catalysed by 6-phosphogluconate dehydrogenase: gnd (CCA_00432).
  NADP+ => NADPH. beta-D-Glucose 6-phosphate + NADP+ <=> D-Glucono-1,5-lactone 6-phosphate + NADPH + H+ (R02736, EC 1.1.1.363, 1.1.1.49). Catalysed by glucose-6-phosphate 1-dehydrogenase: zwf (CCA_00540).
